EMBL GEMs Sphingomonas rubra CGMCC 1 9113, a genome-scale metabolic model of Sphingomonas rubra CGMCC 1 9113: subsystems with one or two reactions
The model file names no subsystems; reactions are grouped by the subsystem or pathway that their identifiers have in BiGG, VMH, KEGG or MetaCyc, so a group may be only a fragment of its pathway.

- Coenzyme A + 3-Oxoadipyl-CoA => Acetyl-CoA + Succinyl-CoA in the cytosol. 3-oxoadipyl-CoA thiolase (EC 2.3.1.174), encoded by WP_093333778.1.
Subsystem: Benzoate degradation

- Acetyl phosphate + H2O => Acetate + H+ + Phosphate in the cytosol. Acylphosphatase (2) (EC 3.6.1.7), encoded by WP_093332111.1.
Subsystem: Pyruvate Met

- DAMP + DATP <=> 2 DADP in the cytosol. Adenylate kinase (d form), encoded by WP_093331370.1.
- ATP + H+ + Sulfate => Adenosine 5'-phosphosulfate + Diphosphate in the cytosol. Sulfate adenylyltransferase (EC 2.7.7.4), encoded by WP_093330016.1 and WP_093330782.1.
Subsystem: Nucleotides

- 5-amino-1-(5-phospho-D-ribosyl)imidazole + H2O => 4-Amino-5-hydroxymethyl-2-methylpyrimidine + Glycolaldehyde + 0.5 O2 + Phosphate in the cytosol. 4 amino 5 hydroxymethyl 2 methylpyrimidine synthetase, encoded by WP_093333904.1.
Subsystem: Coenzymes and prosthetic groups

- 5-amino-1-(5-phospho-D-ribosyl)imidazole + ATP + CO2 + H2O => 5-amino-1-(5-phospho-D-ribosyl)imidazole-4-carboxylate + ADP + 2 H+ + Phosphate in the cytosol. Phosphoribosylaminoimidazole carboxylase  ATP dependent, encoded by WP_093333552.1 and WP_093333644.1.
Subsystem: Purine metabolism (De novo)

- 5-amino-1-(5-phospho-D-ribosyl)imidazole + CO2 <=> 5-amino-1-(5-phospho-D-ribosyl)imidazole-4-carboxylate + H+ in the cytosol. Phosphoribosylaminoimidazole carboxylase (EC 4.1.1.21), encoded by WP_093333552.1 and WP_093333644.1.
Subsystem: IMP Biosynthesis

- Nicotinamide adenine dinucleotide + Dihydrolipoamide => H+ + Nicotinamide adenine dinucleotide - reduced + Lipoamide in the cytosol. Pyruvate dehydrogenase (dihydrolipoamide dehydrogenase) reversible (EC 1.8.1.4), encoded by WP_093333077.1 or WP_093333404.1.
- 2-Oxoglutarate + H+ + Lipoamide <=> CO2 + S Succinyldihydrolipoamide in the cytosol. Oxoglutarate dehydrogenase (lipoamide) (EC 1.2.4.2), encoded by WP_093333080.1.
Subsystem: TCA cycle

- L-Alanine + H2O + Nicotinamide adenine dinucleotide => H+ + Nicotinamide adenine dinucleotide - reduced + Ammonium + Pyruvate in the cytosol. L-alanine dehydrogenase (EC 1.4.1.1), encoded by WP_093333356.1.
- N2-Acetyl-L-ornithine + L-Glutamate <=> N-Acetyl-L-glutamate + Ornithine in the cytosol. Ornithine transacetylase (EC 2.3.1.35), encoded by WP_093332677.1 or WP_093334003.1.
Subsystem: Amino Acid Metabolism

- D-Glyceraldehyde + H+ + Nicotinamide adenine dinucleotide phosphate - reduced => Glycerol + Nicotinamide adenine dinucleotide phosphate in the cytosol. Alcohol dehydrogenase  glycerol  NADP (EC 1.1.1.72), encoded by WP_093332953.1 or WP_093333953.1.
Subsystem: Glycerolipid metabolism

- Hydrogen peroxide + Methanol => Formaldehyde + 2 H2O in the cytosol. Peroxidase (multiple substrates) (EC 1.11.1.7), encoded by WP_093333233.1.
- Formaldehyde + H2O + Nicotinamide adenine dinucleotide => Formate + 2 H+ + Nicotinamide adenine dinucleotide - reduced in the cytosol. Aldehyde dehydrogenase  formaldehyde  NAD (EC 1.2.1.46), encoded by WP_093333609.1.
Subsystem: Redox Metabolism

- H2O + Cellobiose => 2 D-Glucose in the cytosol. Beta-glucosidase (EC 3.2.1.74), encoded by WP_093334436.1.
- H2O + Trehalose => 2 D-Glucose in the extracellular space. Alpha,alpha-trehalase (EC 3.2.1.28), encoded by WP_093333028.1.
Subsystem: Starch and sucrose metabolism

- 2 H2O + Cellulose (n=6 repeating units) => 3 Cellobiose in the cytosol. Celluase, no gene assigned.
Subsystem: Cellulose Metabolism

- ATP + Deoxyguanosine => ADP + DGMP + H+ in the cytosol. Deoxyguanosine kinase (EC 2.7.1.113, 2.7.1.145, 2.7.1.74), no gene assigned.
Subsystem: Purine metabolism

- Dihydroneopterin => Glycolaldehyde + 2 Amino 4 hydroxy 6 hydroxymethyl 7 8 dihydropteridine in the cytosol. Dihydroneopterin aldolase, no gene assigned.
- 4-Aminobenzoate + 2 Amino 4 hydroxy 6 hydroxymethyl 7 8 dihydropteridine => Dihydropteroate + H2O in the cytosol. Dihydropteroate synthase, encoded by WP_093333914.1.
Subsystem: Folate biosynthesis

- H+ + Nicotinamide adenine dinucleotide - reduced + 6,7-Dihydrobiopterin => Nicotinamide adenine dinucleotide + Tetrahydrobiopterin in the cytosol. 6,7-dihydropteridine reductase (EC 1.5.1.34), no gene assigned.
Subsystem: Tetrahydrobiopterin

- Formate + Nicotinamide adenine dinucleotide => CO2 + Nicotinamide adenine dinucleotide - reduced in the cytosol. Formate dehydrogenase (EC 1.2.1.2), encoded by WP_093333360.1 and WP_093333362.1.
Subsystem: Methane metabolism

- H2O + Tryptophanyl-beta-D-glucuronide => D-Glucuronate + H+ + L-Tryptophan in the cytosol. Beta-glucuronidase (tryptophanyl), no gene assigned.
- L-Tryptophan + UDP-D-glucuronate <=> UDP + Tryptophanyl-beta-D-glucuronide in the cytosol. Glucuronosyltransferase (tryptophanyl), no gene assigned.
Subsystem: Galactose metabolism

- 3 H2O + Beta-1,3/1,4-glucan (Barley, n=4, Glc beta1->3,4 Glc) => 4 D-Glucose in the cytosol. Glucan hydrolysis by beta-1,4- and beta-1,3 glucosidase, encoded by WP_093334435.1 or WP_093334436.1.
- 5 H2O + Beta-1,3/1,4-glucan (Barley, n=6, Glc beta1->3,4 Glc) => 6 D-Glucose in the cytosol. Glucan hydrolysis by beta-1,4- and beta-1,3 glucosidase, encoded by WP_093334435.1 or WP_093334436.1.
Subsystem: Glucan Metabolism

- 4-Aminobutanoate [cytosol] + L-Glutamate [extracellular space] <=> L-Glutamate [cytosol] + 4-Aminobutanoate [extracellular space]. 4-aminobutyrate/glutamate antiport, no gene assigned.
Subsystem: Putative Transporters

- ATP + (R)-Glycerate => 3-Phospho-D-glycerate + ADP + H+ in the cytosol. Glycerate kinase (EC 2.7.1.31), no gene assigned.
Subsystem: Glyoxylate Metabolism

- Glycolate + O2 => Glyoxylate + Hydrogen peroxide in the cytosol. Glycolate oxidase (EC 1.1.3.15), no gene assigned.
Subsystem: Glyoxylate and dicarboxylate metabolism

- (R)-S-Lactoylglutathione <=> Reduced glutathione + Methylglyoxal in the cytosol. Glyoxalase I; Ni-dependent (EC 4.4.1.5), encoded by WP_093334057.1.
Subsystem: Calvin cycle/Pentose phosphate pathway

- 2 Reduced glutathione + Hydrogen peroxide => Oxidized glutathione + 2 H2O in the cytosol. Glutathione peridoxase (EC 1.11.1.9), encoded by WP_093330476.1.
- ATP + 2 H2O + 5-Oxoproline => ADP + L-Glutamate + H+ + Phosphate in the cytosol. 5-Oxoproline amidohydrolase (ATP-hydrolysing) (ir) (EC 3.5.2.9), encoded by WP_093332065.1 or WP_093333689.1.
Subsystem: Glutathione metabolism

- L-Alanine + Reduced glutathione => Cys-Gly + 5 L Glutamyl L alanine in the cytosol. G glutamyltransferase (EC 2.3.2.2), encoded by WP_093331888.1 and WP_093333406.1.
Subsystem: Other Amino Acid Metabolism

- CO2 + H2O <=> H+ + Bicarbonate in the cytosol. HCO3 equilibration reaction (EC 4.2.1.1), encoded by WP_093333384.1 or WP_093333428.1 or WP_093333476.1 (can also be spontaneous).
Subsystem: Butanoate metabolism

- H2O + Laminaribiose => 2 D-Glucose in the cytosol. Laminaribiase, encoded by WP_093334436.1.
- 14 H2O + Laminarin (n=30 repeat units, beta -1,3 glc) => 15 Laminaribiose in the extracellular space. Laminarinase (extracellular), encoded by WP_093334435.1.
Subsystem: Laminarine Metabolism

- 2-C-methyl-D-erythritol 2,4-cyclodiphosphate + H+ => 1-hydroxy-2-methyl-2-(E)-butenyl 4-diphosphate + H2O in the cytosol. 2C-methyl-D-erythritol 2,4 cyclodiphosphate dehydratase, encoded by WP_093331864.1.
Subsystem: Polyprenyl Metabolism

- H+ + Nicotinamide adenine dinucleotide phosphate - reduced + 0.5 O2 => H2O + Nicotinamide adenine dinucleotide phosphate in the cytosol. Mehler reaction (EC 1.6.3.2), encoded by WP_093332812.1.
Subsystem: Photosynthesis

- D-Glucose 6-phosphate => 1D-myo-Inositol 1-phosphate in the cytosol. Myo Inositol 1 phosphate synthase (EC 5.5.1.4), encoded by WP_093331546.1.
Subsystem: Inositol phosphate metabolism

- Coenzyme A + Nicotinamide adenine dinucleotide + Propanal <=> H+ + Nicotinamide adenine dinucleotide - reduced + Propanoyl-CoA in the cytosol. Methylmalonate-semialdehyde dehydrogenase (propanol) (EC 1.2.1.87), encoded by WP_093334071.1.
Subsystem: 1 2 Propanediol Catabolism

- Coenzyme A + Malonate semialdehyde + Nicotinamide adenine dinucleotide => Acetyl-CoA + CO2 + Nicotinamide adenine dinucleotide - reduced in the cytosol. Methylmalonate-semialdehyde dehydrogenase (malonic semialdehyde) (EC 1.2.1.27), encoded by WP_093334071.1.
Subsystem: Inositol Metabolism

- Maltoheptaose => Maltooligosyltrehalose in the cytosol. MOTS, encoded by WP_093332022.1.
- H2O + Maltooligosyltrehalose => Maltopentaose + Trehalose in the cytosol. MOTH, no gene assigned.
Subsystem: Sugar Metabolism

- H+ + Ammonia <=> Ammonium in the cytosol. Ammomnium proton dissociation, spontaneous (no gene).
Subsystem: Other

- ATP + H2O => ADP + H+ + Phosphate in the cytosol. Nucleoside-triphosphatase (ATP) (EC 3.6.4.9), encoded by WP_093332902.1 or WP_093333713.1.
- ATP + H2O => ADP + H+ + Phosphate in the cytosol. ATP maintenance requirement (EC 3.6.1.15, 3.6.1.3, 3.6.1.5), spontaneous (no gene).
Subsystem: Biomass and maintenance functions

- H+ + Oxalate => CO2 + Formate in the cytosol. Oxalate decarboxylase (EC 4.1.1.2), encoded by WP_093330931.1.
Subsystem: Photorespiration/Glyoxylate Degredation

- O2 + L-Phenylalanine + Tetrahydrobiopterin => H2O + L-Tyrosine + 6,7-Dihydrobiopterin in the cytosol. L-Phenylalanine,tetrahydrobiopterin:oxygen oxidoreductase (4-hydroxylating) Phenylalanine, tyrosine and tryptophan biosynthesis EC:1.14.16.1, encoded by WP_093333102.1.
Subsystem: Homogentisate Pathway

- ATP + Bicarbonate + Propanoyl-CoA => ADP + H+ + (S)-Methylmalonyl-CoA + Phosphate in the cytosol. Propionyl-CoA carboxylase (EC 6.4.1.3), encoded by WP_093330326.1 and WP_093331877.1.
Subsystem: Propanoate metabolism

- ATP + Diphosphate => ADP + Inorganic triphosphate in the cytosol. Polyphosphate kinase, encoded by WP_093330224.1 or WP_093331408.1.
- ATP + Phosphate => ADP + Diphosphate in the cytosol. Polyphosphate kinase, encoded by WP_093331408.1.
Subsystem: Respiration

- ATP + N2-Formyl-N1-(5-phospho-D-ribosyl)glycinamide + L-Glutamine + H2O => ADP + 2-(Formamido)-N1-(5-phospho-D-ribosyl)acetamidine + L-Glutamate + 2 H+ + Phosphate in the cytosol. Phosphoribosylformylglycinamidine synthase (EC 6.3.5.3), encoded by WP_093331568.1 and WP_093333999.1 and WP_093334000.1.
- ATP + 2-(Formamido)-N1-(5-phospho-D-ribosyl)acetamidine => ADP + 5-amino-1-(5-phospho-D-ribosyl)imidazole + H+ + Phosphate in the cytosol. Phosphoribosylaminoimidazole synthetase (EC 6.3.3.1), encoded by WP_093330216.1.
Subsystem: Nucleotides and nucleic acids

- O2 + Pyridoxine => Hydrogen peroxide + Pyridoxal in the cytosol. Pyridoxine oxidase (EC 1.4.3.5), encoded by WP_093334175.1.
Subsystem: Vitamin B6 metabolism

- 2 Hydrogen peroxide + Pyridoxamine => 2 H2O + Ammonium + 0.5 O2 + Pyridoxal in the cytosol. Pyridoxal oxidase (EC 1.4.3.5), encoded by WP_093334175.1.
Subsystem: Pyridoxine Metabolism

- H+ [extracellular space] + D-Sorbitol [extracellular space] => H+ [cytosol] + D-Sorbitol [cytosol]. D sorbitol transport in via proton symport, no gene assigned.
Subsystem: Secondary transporters

- Isochorismate + Succinic semialdehyde => 2-Succinyl-6-hydroxy-2,4-cyclohexadiene-1-carboxylate + Pyruvate in the cytosol. SHCHCS, no gene assigned.
Subsystem: Cofactor Metabolism

- H+ + Nicotinamide adenine dinucleotide phosphate - reduced + Succinyl-CoA <=> Coenzyme A + Nicotinamide adenine dinucleotide phosphate + Succinic semialdehyde in the cytosol. Succinyl-coA reductase (NADPH) (EC 1.2.1.76), encoded by WP_093333870.1.
Subsystem: Oxidoreduction of electron transfer metabolites

- Hydrogen peroxide + Reduced thioredoxin => 2 H2O + Oxidized thioredoxin in the cytosol. Hydrogen peroxide reductase (thioredoxin) (EC 1.11.1.16), encoded by (WP_008830453.1 and WP_093330747.1) or (WP_093330747.1 and WP_093332676.1).
Subsystem: Cofactor and Prosthetic Group Metabolism

- H2O + Thiamin => 4-Amino-5-hydroxymethyl-2-methylpyrimidine + 4-Methyl-5-(2-hydroxyethyl)-thiazole + H+ in the cytosol. Thiaminase (EC 3.5.99.2), no gene assigned.
Subsystem: Thiamine metabolism